A KEGG organism pathway
Organism: Thiocapsa sp. M50B4 (Prokaryotes > Bacteria > other Gammaproteobacteria > Thiocapsa)
The steps and any description are KEGG's general ones. This genome's genes are matched to them by orthology.

Genes
- mfd (KFB96_11335): transcription-repair coupling factor [K03723; EC 5.6.2.4]
- uvrA (KFB96_11570): excinuclease ABC subunit UvrA [K03701]
- uvrA (KFB96_13985): excinuclease ABC subunit UvrA [K03701]
- uvrB (KFB96_14855): excinuclease ABC subunit UvrB [K03702]
- uvrC (KFB96_25640): excinuclease ABC subunit UvrC [K03703]
- uvrD (KFB96_16610): DNA helicase II [K03657; EC 5.6.2.4]
- KFB96_25725: ATP-dependent helicase [K03657; EC 5.6.2.4]
- polA (KFB96_10890): DNA polymerase I [K02335; EC 2.7.7.7]
- ligA (KFB96_23890): NAD-dependent DNA ligase LigA [K01972; EC 6.5.1.2]

Name of this pathway: Nucleotide excision repair - Thiocapsa sp. M50B4
KEGG pathway thim03420
Class: Genetic Information Processing > Replication and repair

Nucleotide excision repair (NER) is a mechanism to recognize and repair bulky DNA damage caused by compounds, environmental carcinogens, and exposure to UV-light. In humans hereditary defects in the NER pathway are linked to at least three diseases: xeroderma pigmentosum (XP), Cockayne syndrome (CS), and trichothiodystrophy (TTD). The repair of damaged DNA involves at least 30 polypeptides within two different sub-pathways of NER known as transcription-coupled repair (TCR-NER) and global genome repair (GGR-NER). TCR refers to the expedited repair of lesions located in the actively transcribed strand of genes by RNA polymerase II (RNAP II). In GGR-NER the first step of damage recognition involves XPC-hHR23B complex together with XPE complex (in prokaryotes, uvrAB complex). The following steps of GGR-NER and TCR-NER are similar.
